Lipid metabolism > lipid A biosynthesis > lipid-A-disaccharide synthase (LpxB)
Oryza brachyantha, MapMan bin assignment (PLAZA 5.0)

Identifier: 5.6.4
Parent bin: Lipid metabolism > lipid A biosynthesis

Genes assigned to this bin (1):
- OB01G40050
